DPF1: predicted functional interactions
Reactome functional interaction network. Organism: Homo sapiens.

DPF1 has a predicted functional interaction (classifier score) with ARID2 (0.94), BRD7 (0.92), BRD9 (0.96), DPF3 (0.96), ELF5 (0.91), ERG (0.91), ETV3 (0.91), FOXI1 (0.93), KDM3B (0.89), LHX4 (0.93), LHX8 (0.91), PBRM1 (0.91), SP7 (0.93), TLX2 (0.93).